Pathway: Pyrimidine metabolism - Grimontia kaedaensis
KEGG pathway gkd00240
Organism: Grimontia kaedaensis (Prokaryotes > Bacteria > other Gammaproteobacteria > Grimontia)
Genes are placed on KEGG's reference pathway by orthology. The organism may not use every step.
Class: Metabolism > Nucleotide metabolism

De novo pyrimidine biosynthesis, glutamine (+ PRPP) => UMP (module M00051, complete in this genome)
(1) L-Glutamine => Carbamoyl phosphate. 2 ATP + L-Glutamine + HCO3- + H2O <=> 2 ADP + Orthophosphate + L-Glutamate + Carbamoyl phosphate (R00575, EC 6.3.5.5). Catalysed by carbamoyl-phosphate synthase large subunit: carB (K6Q96_14060); carbamoyl-phosphate synthase small subunit: carA (K6Q96_14065).
(2) Carbamoyl phosphate => N-Carbamoyl-L-aspartate. Carbamoyl phosphate + L-Aspartate <=> Orthophosphate + N-Carbamoyl-L-aspartate (R01397, EC 2.1.3.2). Catalysed by aspartate carbamoyltransferase catalytic subunit: pyrB (K6Q96_14605); aspartate carbamoyltransferase regulatory subunit: pyrI (K6Q96_14610).
(3) N-Carbamoyl-L-aspartate <=> (S)-Dihydroorotate. (S)-Dihydroorotate + H2O <=> N-Carbamoyl-L-aspartate (R01993, EC 3.5.2.3). Catalysed by dihydroorotase: K6Q96_09450, pyrC (K6Q96_10075).
(4) (S)-Dihydroorotate <=> Orotate. (S)-Dihydroorotate + Quinone <=> Orotate + Hydroquinone (R01868, EC 1.3.5.2). Catalysed by dihydroorotate dehydrogenase: pyrD (K6Q96_08705).
(5) Orotate + 5-Phospho-alpha-D-ribose 1-diphosphate <=> Orotidine 5'-phosphate. Orotidine 5'-phosphate + Diphosphate <=> Orotate + 5-Phospho-alpha-D-ribose 1-diphosphate (R01870, EC 2.4.2.10). Catalysed by orotate phosphoribosyltransferase: pyrE (K6Q96_00605).
(6) Orotidine 5'-phosphate => UMP. Orotidine 5'-phosphate <=> UMP + CO2 (R00965, EC 4.1.1.23). Catalysed by orotidine-5'-phosphate decarboxylase: pyrF (K6Q96_11430).

Pyrimidine deoxyribonucleotide biosynthesis, UDP => dTTP (module M00938, complete in this genome)
(1) UDP => dUDP. dUDP + Thioredoxin disulfide + H2O <=> Thioredoxin + UDP (R02018, EC 1.17.4.1). Catalysed by ribonucleoside-diphosphate reductase alpha chain: K6Q96_09660, nrdA (K6Q96_11500); ribonucleoside-diphosphate reductase beta chain: nrdB (K6Q96_11505).
(2) dUDP <=> dUTP. ATP + dUDP <=> ADP + dUTP (R02331, EC 2.7.4.6). Catalysed by nucleoside-diphosphate kinase: ndk (K6Q96_13510).
(3) dUTP => dUMP. dUTP + H2O <=> dUMP + Diphosphate (R02100, EC 3.6.1.23). Catalysed by dUTP diphosphatase: dut (K6Q96_00620).
(4) dUMP => dTMP. dUMP + 5,10-Methylenetetrahydrofolate <=> Dihydrofolate + dTMP (R02101, EC 2.1.1.45). Catalysed by thymidylate synthase: K6Q96_14135.
(5) dTMP => dTDP. ATP + dTMP <=> ADP + dTDP (R02094, EC 2.7.4.9). Catalysed by dTMP kinase: tmk (K6Q96_06320).
(6) dTDP <=> dTTP. ATP + dTDP <=> ADP + dTTP (R02093, EC 2.7.4.6). Catalysed by nucleoside-diphosphate kinase: ndk.

Pyrimidine ribonucleotide biosynthesis, UMP => UDP/UTP,CDP/CTP (module M00052, complete in this genome)
(1) UMP <=> UDP. ATP + UMP <=> ADP + UDP (R00158, EC 2.7.4.22). Catalysed by uridylate kinase: pyrH (K6Q96_03355).
(2) UDP <=> UTP. ATP + UDP <=> ADP + UTP (R00156, EC 2.7.4.6). Catalysed by nucleoside-diphosphate kinase: ndk.
(3) UTP => CTP. ATP + UTP + Ammonia <=> ADP + Orthophosphate + CTP (R00571, EC 6.3.4.2). Catalysed by CTP synthase: K6Q96_02545. Alternatively: ATP + UTP + L-Glutamine + H2O <=> ADP + Orthophosphate + CTP + L-Glutamate (R00573, EC 6.3.4.2). Catalysed by CTP synthase: K6Q96_02545.
(4) CTP <=> CDP. ATP + CDP <=> ADP + CTP (R00570, EC 2.7.4.6). Catalysed by nucleoside-diphosphate kinase: ndk.

Deoxyribonucleotide biosynthesis, ADP/GDP/CDP/UDP => dATP/dGTP/dCTP/dUTP (module M00053, complete in this genome)
(1) ADP => dADP. dADP + Thioredoxin disulfide + H2O <=> Thioredoxin + ADP (R02017, EC 1.17.4.1). Catalysed by ribonucleoside-diphosphate reductase alpha chain: K6Q96_09660, nrdA; ribonucleoside-diphosphate reductase beta chain: nrdB.
(2) dADP => dATP. ATP + dADP <=> ADP + dATP (R01137, EC 2.7.4.6). Catalysed by nucleoside-diphosphate kinase: ndk.
(3) New starting compound: GDP => dGDP. dGDP + Thioredoxin disulfide + H2O <=> GDP + Thioredoxin (R02019, EC 1.17.4.1). Catalysed by ribonucleoside-diphosphate reductase alpha chain: K6Q96_09660, nrdA; ribonucleoside-diphosphate reductase beta chain: nrdB.
(4) dGDP => dGTP. ATP + dGDP <=> ADP + dGTP (R01857, EC 2.7.4.6). Catalysed by nucleoside-diphosphate kinase: ndk.
(5) New starting compound: CDP => dCDP. dCDP + Thioredoxin disulfide + H2O <=> Thioredoxin + CDP (R02024, EC 1.17.4.1). Catalysed by ribonucleoside-diphosphate reductase alpha chain: K6Q96_09660, nrdA; ribonucleoside-diphosphate reductase beta chain: nrdB.
(6) dCDP <=> dCTP. ATP + dCDP <=> ADP + dCTP (R02326, EC 2.7.4.6). Catalysed by nucleoside-diphosphate kinase: ndk.
(7) New starting compound: UDP => dUDP. Reaction R02018 (K6Q96_09660, nrdA, nrdB), as in step 1 of module M00938.
(8) dUDP <=> dUTP. Reaction R02331 (ndk), as in step 2 of module M00938.

Further reactions
* Uracil => UMP. UMP + Diphosphate <=> Uracil + 5-Phospho-alpha-D-ribose 1-diphosphate (R00966, EC 2.4.2.9). Catalysed by uracil phosphoribosyltransferase: upp (K6Q96_03590).
* UMP => Uridine. UMP + H2O <=> Uridine + Orthophosphate (R00963, EC 3.1.3.5, 3.1.3.-). Catalysed by 5'-nucleotidase: K6Q96_20315; 5'/3'-nucleotidase: surE (K6Q96_02635); pyrimidine 5'-nucleotidase: yjjG (K6Q96_02825); 5'-nucleotidase / UDP-sugar diphosphatase: ushA (K6Q96_12945), K6Q96_20765.
* Uridine => UMP. ATP + Uridine <=> ADP + UMP (R00964, EC 2.7.1.48). Catalysed by uridine kinase: udk (K6Q96_11675).
* Uracil <=> Pseudouridine 5'-phosphate. Uracil + D-Ribose 5-phosphate <=> Pseudouridine 5'-phosphate + H2O (R01055, EC 4.2.1.70). Catalysed by pseudouridylate synthase: K6Q96_18340.
* UMP => Uracil. UMP + H2O <=> Uracil + D-Ribose 5-phosphate (R12955, EC 3.2.2.10). Catalysed by pyrimidine/purine-5'-nucleotide nucleosidase: ppnN (K6Q96_03270).
* Uridine => UMP. UTP + Uridine <=> UDP + UMP (R00967). Catalysed by uridine kinase: udk.
* Uridine => UMP. GTP + Uridine <=> GDP + UMP (R00968, EC 2.7.1.48). Catalysed by uridine kinase: udk.
* Uridine => UMP. ITP + Uridine <=> IDP + UMP (R00970). Catalysed by uridine kinase: udk.
* Uridine <=> Uracil. Uridine + Orthophosphate <=> Uracil + alpha-D-Ribose 1-phosphate (R01876, EC 2.4.2.2, 2.4.2.3). Catalysed by uridine phosphorylase: udp (K6Q96_06420); purine/pyrimidine-nucleoside phosphorylase: K6Q96_15855.
* Uridine => UMP. dGTP + Uridine <=> dGDP + UMP (R01880). Catalysed by uridine kinase: udk.
* Uridine => UMP. dTTP + Uridine <=> dTDP + UMP (R02097). Catalysed by uridine kinase: udk.
* Uridine => UMP. dCTP + Uridine <=> dCDP + UMP (R02327). Catalysed by uridine kinase: udk.
* Uridine => UMP. dUTP + Uridine <=> dUDP + UMP (R02332). Catalysed by uridine kinase: udk.
* dUMP => dUDP. ATP + dUMP <=> ADP + dUDP (R02098, EC 2.7.4.9). Catalysed by dTMP kinase: tmk.
* dUMP => Deoxyuridine. dUMP + H2O <=> Deoxyuridine + Orthophosphate (R02102, EC 3.1.3.5, 3.1.3.89, 3.1.3.-). Catalysed by 5'-nucleotidase: K6Q96_20315; 5'/3'-nucleotidase: surE; 5'-deoxynucleotidase: yfbR (K6Q96_04675); pyrimidine 5'-nucleotidase: yjjG; 5'-nucleotidase / UDP-sugar diphosphatase: ushA, K6Q96_20765.
* Deoxyuridine => dUMP. ATP + Deoxyuridine <=> ADP + dUMP (R02099, EC 2.7.1.21). Catalysed by thymidine kinase: K6Q96_05115.
* Deoxyuridine <=> Uracil. Deoxyuridine + Orthophosphate <=> Uracil + 2-Deoxy-D-ribose 1-phosphate (R02484, EC 2.4.2.3, 2.4.2.4). Catalysed by uridine phosphorylase: udp; thymidine phosphorylase: deoA (K6Q96_13870).
* dTMP => Thymidine. dTMP + H2O <=> Thymidine + Orthophosphate (R01569, EC 3.1.3.5, 3.1.3.89, 3.1.3.-). Catalysed by 5'-nucleotidase: K6Q96_20315; 5'/3'-nucleotidase: surE; 5'-deoxynucleotidase: yfbR; pyrimidine 5'-nucleotidase: yjjG; 5'-nucleotidase / UDP-sugar diphosphatase: ushA, K6Q96_20765.
* Thymidine => dTMP. ATP + Thymidine <=> ADP + dTMP (R01567, EC 2.7.1.21). Catalysed by thymidine kinase: K6Q96_05115.
* dTMP => Thymine. dTMP + H2O <=> Thymine + 2-Deoxy-D-ribose 1-phosphate (R12956, EC 3.2.2.10). Catalysed by pyrimidine/purine-5'-nucleotide nucleosidase: ppnN.
* Thymidine <=> Thymine + 2-Deoxy-D-ribose 1-phosphate. Thymidine + Orthophosphate <=> Thymine + 2-Deoxy-D-ribose 1-phosphate (R01570, EC 2.4.2.2, 2.4.2.4). Catalysed by thymidine phosphorylase: deoA; purine/pyrimidine-nucleoside phosphorylase: K6Q96_15855.
* dTTP => dTMP. dTTP + H2O <=> dTMP + Diphosphate (R11323, EC 3.6.1.9, 3.6.1.-). Catalysed by nucleoside triphosphate diphosphatase: mazG (K6Q96_02540); nucleoside triphosphate pyrophosphatase: K6Q96_01665.
* UTP => UMP. UTP + H2O <=> UMP + Diphosphate (R00662, EC 3.6.1.9, 3.6.1.-). Catalysed by nucleoside triphosphate diphosphatase: mazG; nucleoside triphosphate pyrophosphatase: K6Q96_01665; UTP pyrophosphatase: K6Q96_06045.
* UTP => dUTP. UTP + Formate <=> dUTP + CO2 + H2O (R11635, EC 1.1.98.6). Catalysed by ribonucleoside-triphosphate reductase (formate): nrdD (K6Q96_21205).
* CTP => CMP. CTP + H2O <=> CMP + Diphosphate (R00515, EC 3.6.1.65, 3.6.1.9, 3.6.1.-). Catalysed by nucleoside triphosphate diphosphatase: mazG; nucleoside triphosphate pyrophosphatase: K6Q96_01665; (d)CTP diphosphatase: K6Q96_12195.
* CMP => Cytosine. CMP + H2O <=> Cytosine + D-Ribose 5-phosphate (R00510, EC 3.2.2.10). Catalysed by pyrimidine/purine-5'-nucleotide nucleosidase: ppnN.
* Cytosine => Uracil. Cytosine + H2O <=> Uracil + Ammonia (R00974, EC 3.5.4.1). Catalysed by cytosine/creatinine deaminase: K6Q96_22620.
* Cytosine <=> Cytidine. Cytidine + Orthophosphate <=> Cytosine + alpha-D-Ribose 1-phosphate (R02296, EC 2.4.2.2). Catalysed by purine/pyrimidine-nucleoside phosphorylase: K6Q96_15855.
* Cytidine => CMP. ATP + Cytidine <=> ADP + CMP (R00513, EC 2.7.1.48). Catalysed by uridine kinase: udk.
* CMP => Cytidine. CMP + H2O <=> Cytidine + Orthophosphate (R00511, EC 3.1.3.5, 3.1.3.-). Catalysed by 5'-nucleotidase: K6Q96_20315; 5'/3'-nucleotidase: surE; pyrimidine 5'-nucleotidase: yjjG; 5'-nucleotidase / UDP-sugar diphosphatase: ushA, K6Q96_20765.
* Cytidine => CMP. UTP + Cytidine <=> UDP + CMP (R00516). Catalysed by uridine kinase: udk.
* CMP <=> CDP. ATP + CMP <=> ADP + CDP (R00512, EC 2.7.4.25). Catalysed by CMP/dCMP kinase: cmk (K6Q96_11455).
* dCTP => dCMP. dCTP + H2O <=> dCMP + Diphosphate (R01668, EC 3.6.1.65). Catalysed by (d)CTP diphosphatase: K6Q96_12195.
* dCMP => dUMP. dCMP + H2O <=> dUMP + Ammonia (R01663, EC 3.5.4.12). Catalysed by dCMP deaminase: K6Q96_20775.
* dCMP => Deoxycytidine. dCMP + H2O <=> Deoxycytidine + Orthophosphate (R01664, EC 3.1.3.5, 3.1.3.89, 3.1.3.-). Catalysed by 5'-nucleotidase: K6Q96_20315; 5'/3'-nucleotidase: surE; 5'-deoxynucleotidase: yfbR; pyrimidine 5'-nucleotidase: yjjG; 5'-nucleotidase / UDP-sugar diphosphatase: ushA, K6Q96_20765.
* dCMP <=> dCDP. ATP + dCMP <=> ADP + dCDP (R01665, EC 2.7.4.25). Catalysed by CMP/dCMP kinase: cmk.
* 2'-Deoxy-5-hydroxymethylcytidine-5'-diphosphate => 2'-Deoxy-5-hydroxymethylcytidine-5'-triphosphate. 2'-Deoxy-5-hydroxymethylcytidine-5'-diphosphate + ATP <=> 2'-Deoxy-5-hydroxymethylcytidine-5'-triphosphate + ADP (R00139, EC 2.7.4.6). Catalysed by nucleoside-diphosphate kinase: ndk.
* Deoxycytidine => Deoxyuridine. Deoxycytidine + H2O <=> Deoxyuridine + Ammonia (R02485, EC 3.5.4.5). Catalysed by cytidine deaminase: cdd (K6Q96_09770).
* dCTP => dUTP. dCTP + H2O <=> dUTP + Ammonia (R02325, EC 3.5.4.13). Catalysed by dCTP deaminase: dcd (K6Q96_11670).
* Cytidine => CMP. GTP + Cytidine <=> GDP + CMP (R00517, EC 2.7.1.48). Catalysed by uridine kinase: udk.
* Cytidine => CMP. dATP + Cytidine <=> dADP + CMP (R01548). Catalysed by uridine kinase: udk.
* Cytidine => Uridine. Cytidine + H2O <=> Uridine + Ammonia (R01878, EC 3.5.4.5). Catalysed by cytidine deaminase: cdd.
* Cytidine => CMP. dGTP + Cytidine <=> dGDP + CMP (R02091). Catalysed by uridine kinase: udk.
* Cytidine => CMP. dCTP + Cytidine <=> dCDP + CMP (R02371). Catalysed by uridine kinase: udk.
* Cytidine => CMP. dUTP + Cytidine <=> dUDP + CMP (R02372). Catalysed by uridine kinase: udk.
* CTP => dCTP. CTP + Formate <=> dCTP + CO2 + H2O (R11636, EC 1.1.98.6). Catalysed by ribonucleoside-triphosphate reductase (formate): nrdD.
* 5-Methylcytosine => Thymine. 5-Methylcytosine + H2O <=> Thymine + Ammonia (R01411, EC 3.5.4.1). Catalysed by cytosine/creatinine deaminase: K6Q96_22620.
* Pseudouridine => Pseudouridine 5'-phosphate. ATP + Pseudouridine <=> ADP + Pseudouridine 5'-phosphate (R03315, EC 2.7.1.83). Catalysed by pseudouridine kinase: K6Q96_18345.
* 2',3'-Cyclic UMP => 3'-UMP. 2',3'-Cyclic UMP + H2O <=> 3'-UMP (R03538, EC 3.1.4.16). Catalysed by 2',3'-cyclic-nucleotide 2'-phosphodiesterase / 3'-nucleotidase: K6Q96_15185.
* 3'-UMP => Uridine. 3'-UMP + H2O <=> Uridine + Orthophosphate (R01877, EC 3.1.3.6). Catalysed by 2',3'-cyclic-nucleotide 2'-phosphodiesterase / 3'-nucleotidase: K6Q96_15185; 5'/3'-nucleotidase: surE.
* 2',3'-Cyclic CMP => 3'-CMP. 2',3'-Cyclic CMP + H2O <=> 3'-CMP (R03929, EC 3.1.4.16). Catalysed by 2',3'-cyclic-nucleotide 2'-phosphodiesterase / 3'-nucleotidase: K6Q96_15185.
* 3'-CMP => Cytidine. 3'-CMP + H2O <=> Cytidine + Orthophosphate (R02370, EC 3.1.3.6). Catalysed by 2',3'-cyclic-nucleotide 2'-phosphodiesterase / 3'-nucleotidase: K6Q96_15185; 5'/3'-nucleotidase: surE.

Modules complete in this genome
* De novo pyrimidine biosynthesis, glutamine (+ PRPP) => UMP (M00051)
* Pyrimidine ribonucleotide biosynthesis, UMP => UDP/UTP,CDP/CTP (M00052)
* Deoxyribonucleotide biosynthesis, ADP/GDP/CDP/UDP => dATP/dGTP/dCTP/dUTP (M00053)
* Pyrimidine deoxyribonucleotide biosynthesis, UDP => dTTP (M00938)
